Galactose metabolism in Penicillium chrysogenum
Subsystem of Penicillium chrysogenum (RamanLab/Metabolic-Modelling-of-the-ISS-Microbiome), a genome-scale metabolic model of Penicillium chrysogenum. It holds 14 reactions and 17 genes.
The model file names no subsystems; reactions are grouped by the subsystem or pathway that their identifiers have in BiGG, VMH, KEGG or MetaCyc, so a group may be only a fragment of its pathway.

1. melibiose galactohydrolase (rxn00817_c0), EC 3.2.1.22
   H2O + Melibiose => Galactose + D-Glucose  (cytosol)
   Genes: EN45_081860

2. D-Galactose:oxygen 6-oxidoreductase (rxn00814_c0), EC 1.1.3.9
   Galactose + H2O + O2 => D-Galactonate + H2O2  (cytosol)
   Genes: EN45_084620 and EN45_080240

3. D-Galactono-1,4-lactone hydroxyacylhydrolase (rxn02174_c0), EC 3.1.1.25
   D-Galactono-1,4-lactone + H2O <=> D-Galactonate  (cytosol)
   Genes: EN45_037440

4. D-Galactonate hydro-lyase (rxn02173_c0), EC 4.2.1.6
   2-Dehydro-3-deoxy-D-galactonate + H2O <=> D-Galactonate  (cytosol)
   Genes: EN45_016280

5. galactitol:NADP+ 1-oxidoreductase (rxn11552_c0), EC 1.1.1.21
   Galactose + NADPH <=> Dulcose + NADP  (cytosol)
   Genes: EN45_039740 and EN45_065300 and EN45_084220 and EN45_107740

6. ATP:D-galactose 1-phosphotransferase (rxn00808_c0), EC 2.7.1.6
   ATP + Galactose => ADP + D-Galactose 1-phosphate  (cytosol)
   Genes: EN45_033770

7. UDPglucose:alpha-D-galactose-1-phosphate uridylyltransferase (rxn00701_c0), EC 2.7.7.12
   Glucose-1-phosphate + UDP-galactose <=> D-Galactose 1-phosphate + UDP-glucose  (cytosol)
   Genes: EN45_047610

8. UDPglucose 4-epimerase (rxn00214_c0), EC 5.1.3.2
   UDP-galactose <=> UDP-glucose  (cytosol)
   Genes: EN45_056110 and EN45_073120

9. UTP:alpha-D-galactose-1-phosphate uridylyltransferase (rxn00355_c0), EC 2.7.7.10
   PPi + UDP-galactose <=> D-Galactose 1-phosphate + UTP  (cytosol)
   Genes: EN45_047610

10. Galactosylglycerol galactohydrolase (rxn00819_c0), EC 3.2.1.22
   Galactose + Glycerol => H2O + Galactosylglycerol  (cytosol)

11. D-tagatose 1,6-bisphosphate D-glyceraldehyde-3-phosphate-lyase (glycerone-phosphate-forming) (rxn00787_c0), EC 4.1.2.40
   Glyceraldehyde3-phosphate + Glycerone-phosphate <=> D-Tagatose 1,6-biphosphate  (cytosol)
   Genes: EN45_053030 and EN45_072740

12. Raffinose fructohydrolase (rxn01737_e0), EC 3.2.1.26
   H2O + Melitose => D-Fructose + Melibiose  (extracellular space)
   Genes: EN45_076830

13. melibiose galactohydrolase (rxn00817_e0), EC 3.2.1.22
   H2O + Melibiose => Galactose + D-Glucose  (extracellular space)
   Genes: EN45_076910

14. sucrose alpha-glucohydrolase (rxn00575_e0), EC 3.2.1.20, 3.2.1.48, 3.2.1.10
   H2O + Sucrose => D-Fructose + D-Glucose  (extracellular space)
   Genes: EN45_076830

Genes: EN45_081860, EN45_076910, EN45_084620, EN45_080240, EN45_053030, EN45_072740, EN45_039740, EN45_065300, EN45_084220, EN45_107740, EN45_076830, EN45_037440, EN45_056110, EN45_073120, EN45_033770, EN45_016280, EN45_047610